Ribosome - Streptomyces actuosus
KEGG pathway sact03010
Organism: Streptomyces actuosus (Prokaryotes > Bacteria > Actinomycetota > Streptomyces)
The steps and any description are KEGG's general ones. This genome's genes are matched to them by orthology.
Only part of this genome's gene assignments is listed here.
Class: Genetic Information Processing > Translation

[Genes]
- rplK (DMT42_23105): large subunit ribosomal protein L11 [K02867]
- rplU (DMT42_13455): large subunit ribosomal protein L21 [K02888]
- rpmB (DMT42_27815): large subunit ribosomal protein L28 [K02902]
- rpmD (DMT42_23405): large subunit ribosomal protein L30 [K02907]
- rpmE (DMT42_26575): 50S ribosomal protein L31 [K02909]
- rpmG (DMT42_23045): large subunit ribosomal protein L33 [K02913]
- rpmG (DMT42_35475): large subunit ribosomal protein L33 [K02913]
- rpmI (DMT42_07025): large subunit ribosomal protein L35 [K02916]
- DMT42_23315: 50S ribosomal protein L4 [K02926]
- rpsR (DMT42_19475): small subunit ribosomal protein S18 [K02963]
- DMT42_23330: 30S ribosomal protein S19 [K02965]
- rpsB (DMT42_28065): small subunit ribosomal protein S2 [K02967]
- DMT42_13160: 30S ribosomal protein S20 [K02968]
- DMT42_19485: 30S ribosomal protein S6 [K02990]
- DMT42_23385: 30S ribosomal protein S8 [K02994]
